# Alanine, aspartate and glutamate metabolism - Chelonoidis abingdonii (Abingdon island giant tortoise)
KEGG pathway cabi00250
Organism: Chelonoidis abingdonii (Abingdon island giant tortoise) (Eukaryotes > Animals > Reptiles > Testudines)
The steps and any description are KEGG's general ones. This genome's genes are matched to them by orthology.
Class: Metabolism > Amino acid metabolism

## GABA (gamma-Aminobutyrate) shunt (module M00027, complete in this genome)
Step 1: L-Glutamate => 4-Aminobutanoate. L-Glutamate <=> 4-Aminobutanoate + CO2 (R00261, EC 4.1.1.15). Catalysed by glutamate decarboxylase: GAD1 (116819365), 116820036, GAD2 (116828170).
Step 2: 4-Aminobutanoate <=> Succinate semialdehyde. 4-Aminobutanoate + 2-Oxoglutarate <=> Succinate semialdehyde + L-Glutamate (R01648, EC 2.6.1.19). Catalysed by 4-aminobutyrate aminotransferase / (S)-3-amino-2-methylpropionate transaminase: ABAT (116818284).
Step 3: Succinate semialdehyde => Succinate. Succinate semialdehyde + NAD+ + H2O <=> Succinate + NADH + H+ (R00713, EC 1.2.1.24). Catalysed by succinate-semialdehyde dehydrogenase: ALDH5A1 (116836113).

## Further reactions
L-Glutamate <=> Ammonia + 2-Oxoglutarate. L-Glutamate + NAD+ + H2O <=> 2-Oxoglutarate + Ammonia + NADH + H+ (R00243, EC 1.4.1.3). Catalysed by glutamate dehydrogenase (NAD(P)+): GLUD1 (116825008), 116830127.
L-Glutamate <=> Ammonia + 2-Oxoglutarate. L-Glutamate + NADP+ + H2O <=> 2-Oxoglutarate + Ammonia + NADPH + H+ (R00248, EC 1.4.1.3). Catalysed by glutamate dehydrogenase (NAD(P)+): GLUD1, 116830127.
L-Glutamate => L-Glutamine. ATP + L-Glutamate + Ammonia <=> ADP + Orthophosphate + L-Glutamine (R00253, EC 6.3.1.2). Catalysed by glutamine synthetase: 116816180, GLUL (116818485).
L-Glutamine => Ammonia + L-Glutamate. L-Glutamine + H2O <=> L-Glutamate + Ammonia (R00256, EC 3.5.1.2, 6.3.5.5). Catalysed by glutaminase: GLS (116815206); carbamoyl-phosphate synthase / aspartate carbamoyltransferase / dihydroorotase: CAD (116827143).
Ammonia => Carbamoyl phosphate. 2 ATP + Ammonia + CO2 + H2O <=> 2 ADP + Orthophosphate + Carbamoyl phosphate (R00149, EC 6.3.4.16). Catalysed by carbamoyl-phosphate synthase (ammonia): CPS1 (116816082).
L-Glutamine => Carbamoyl phosphate. 2 ATP + L-Glutamine + HCO3- + H2O <=> 2 ADP + Orthophosphate + L-Glutamate + Carbamoyl phosphate (R00575, EC 6.3.5.5). Catalysed by carbamoyl-phosphate synthase / aspartate carbamoyltransferase / dihydroorotase: CAD.
2-Oxoglutaramate => 2-Oxoglutarate. 2-Oxoglutaramate + H2O <=> 2-Oxoglutarate + Ammonia (R00269, EC 3.5.1.3). Catalysed by omega-amidase: NIT2 (116822658).
L-Glutamine => D-Glucosamine 6-phosphate. L-Glutamine + D-Fructose 6-phosphate <=> L-Glutamate + D-Glucosamine 6-phosphate (R00768, EC 2.6.1.16). Catalysed by glutamine---fructose-6-phosphate transaminase (isomerizing): GFPT1 (116828403), GFPT2 (116837740).
L-Glutamine => 5-Phosphoribosylamine. 5-Phosphoribosylamine + Diphosphate + L-Glutamate <=> L-Glutamine + 5-Phospho-alpha-D-ribose 1-diphosphate + H2O (R01072, EC 2.4.2.14). Catalysed by amidophosphoribosyltransferase: PPAT (116834616).
(S)-1-Pyrroline-5-carboxylate <=> L-Glutamate. (S)-1-Pyrroline-5-carboxylate + NAD+ + 2 H2O <=> L-Glutamate + NADH + H+ (R00707, EC 1.2.1.88). Catalysed by 1-pyrroline-5-carboxylate dehydrogenase: ALDH4A1 (116828991).
(S)-1-Pyrroline-5-carboxylate <=> L-Glutamate. (S)-1-Pyrroline-5-carboxylate + NADP+ + 2 H2O <=> L-Glutamate + NADPH + H+ (R00708, EC 1.2.1.88). Catalysed by 1-pyrroline-5-carboxylate dehydrogenase: ALDH4A1.
Citrate => beta-Citryl-L-glutamate. ATP + Citrate + L-Glutamate <=> ADP + Orthophosphate + beta-Citryl-L-glutamate (R10677, EC 6.3.1.17). Catalysed by beta-citrylglutamate/N-acetylaspartylglutamate synthase: RIMKLB (116823843).
L-Alanine <=> Pyruvate. L-Alanine + 2-Oxoglutarate <=> Pyruvate + L-Glutamate (R00258, EC 2.6.1.2). Catalysed by alanine transaminase: GPT2 (116823497), GPT (116825858).
L-Alanine => Pyruvate. L-Alanine + Glyoxylate <=> Pyruvate + Glycine (R00369, EC 2.6.1.44). Catalysed by alanine-glyoxylate transaminase / (R)-3-amino-2-methylpropionate-pyruvate transaminase: AGXT2 (116833368); alanine-glyoxylate transaminase / serine-glyoxylate transaminase / serine-pyruvate transaminase: AGXT (116817093).
2-Oxosuccinamate => Oxaloacetate. 2-Oxosuccinamate + H2O <=> Oxaloacetate + Ammonia (R00348, EC 3.5.1.3). Catalysed by omega-amidase: NIT2.
L-Aspartate <=> Oxaloacetate. L-Aspartate + 2-Oxoglutarate <=> Oxaloacetate + L-Glutamate (R00355, EC 2.6.1.1). Catalysed by aspartate aminotransferase, cytoplasmic: GOT1 (116815624), GOT1L1 (116828575); aspartate aminotransferase, mitochondrial: GOT2 (116826985).
L-Aspartate => Oxaloacetate. L-Aspartate + H2O + Oxygen <=> Oxaloacetate + Ammonia + Hydrogen peroxide (R00357, EC 1.4.3.2). Catalysed by L-amino-acid oxidase: 116819430, 116820392, 116820393, 116820394.
D-Aspartate => Oxaloacetate. D-Aspartate + H2O + Oxygen <=> Oxaloacetate + Ammonia + Hydrogen peroxide (R00359, EC 1.4.3.1). Catalysed by D-aspartate oxidase: DDO (116828818).
L-Asparagine => L-Aspartate. L-Asparagine + H2O <=> L-Aspartate + Ammonia (R00485, EC 3.5.1.1). Catalysed by L-asparaginase / beta-aspartyl-peptidase: ASRGL1 (116822260), 116834330.
L-Aspartate => N-Acetyl-L-aspartate. Acetyl-CoA + L-Aspartate <=> CoA + N-Acetyl-L-aspartate (R00487, EC 2.3.1.17). Catalysed by aspartate N-acetyltransferase: ASPNAT (116822239).
N-Acetyl-L-aspartate => L-Aspartate. N-Acetyl-L-aspartate + H2O <=> Acetate + L-Aspartate (R00488, EC 3.5.1.15). Catalysed by aspartoacylase: ASPA (116827914).
L-Aspartate <=> L-Asparagine. ATP + L-Aspartate + L-Glutamine + H2O <=> AMP + Diphosphate + L-Asparagine + L-Glutamate (R00578, EC 6.3.5.4). Catalysed by asparagine synthase (glutamine-hydrolysing): ASNS (116823656).
L-Aspartate => N6-(1,2-Dicarboxyethyl)-AMP. GTP + IMP + L-Aspartate <=> GDP + Orthophosphate + N6-(1,2-Dicarboxyethyl)-AMP (R01135, EC 6.3.4.4). Catalysed by adenylosuccinate synthase: ADSS1 (116832171), 116835998, ADSS2 (116837016).
N6-(1,2-Dicarboxyethyl)-AMP => Fumarate. N6-(1,2-Dicarboxyethyl)-AMP <=> Fumarate + AMP (R01083, EC 4.3.2.2). Catalysed by adenylosuccinate lyase: ADSL (116829169).
L-Aspartate => N-Carbamoyl-L-aspartate. Carbamoyl phosphate + L-Aspartate <=> Orthophosphate + N-Carbamoyl-L-aspartate (R01397, EC 2.1.3.2). Catalysed by carbamoyl-phosphate synthase / aspartate carbamoyltransferase / dihydroorotase: CAD.
L-Aspartate => N-(L-Arginino)succinate. ATP + L-Citrulline + L-Aspartate <=> AMP + Diphosphate + N-(L-Arginino)succinate (R01954, EC 6.3.4.5). Catalysed by argininosuccinate synthase: ASS1 (116835134).
N-(L-Arginino)succinate => Fumarate. N-(L-Arginino)succinate <=> Fumarate + L-Arginine (R01086, EC 4.3.2.1). Catalysed by argininosuccinate lyase: ASL (116821333).
N-Acetyl-L-aspartate => N-Acetylaspartylglutamate. ATP + N-Acetyl-L-aspartate + L-Glutamate <=> ADP + Orthophosphate + N-Acetylaspartylglutamate (R10678, EC 6.3.2.41). Catalysed by beta-citrylglutamate/N-acetylaspartylglutamate synthase: RIMKLB.
N-Acetylaspartylglutamate => N-Acetyl-L-aspartate. N-Acetylaspartylglutamate + H2O <=> N-Acetyl-L-aspartate + L-Glutamate (R10687, EC 3.4.17.21). Catalysed by glutamate carboxypeptidase II (folate hydrolase 1): 116818087.
N-Acetylaspartylglutamylglutamate => N-Acetylaspartylglutamate. N-Acetylaspartylglutamylglutamate + H2O <=> N-Acetylaspartylglutamate + L-Glutamate (R10688, EC 3.4.17.21). Catalysed by glutamate carboxypeptidase II (folate hydrolase 1): 116818087.

## Modules complete in this genome
GABA (gamma-Aminobutyrate) shunt (M00027)
